One subsystem of EMBL GEMs Collimonas pratensis Ter91, a genome-scale metabolic model of Collimonas pratensis Ter91: 26 reactions and 34 genes.
The model file names no subsystems; reactions are grouped by the subsystem or pathway that their identifiers have in BiGG, VMH, KEGG or MetaCyc, so a group may be only a fragment of its pathway.

reaction | equation | compartment | EC | gene rule | PMID
Cytochrome c oxidase, synechocystis (2 protons) | 4 H+ [cytosol] + 0.5 O2 [periplasm] + 2 Ferrocytochrome c6 [periplasm] -> 2 H+ [periplasm] + H2O [periplasm] + 2 Ferricytochrome c6 [periplasm] | several | - | WP_061939791.1 and WP_061939793.1 and WP_082792771.1 | -
Cytochrome oxidase bd (ubiquinol-8: 2 protons) | 2 H+ [cytosol] + 0.5 O2 [cytosol] + Ubiquinol-8 [cytosol] -> H2O [cytosol] + Ubiquinone-8 [cytosol] + 2 H+ [extracellular space] | several | - | WP_061939327.1 and WP_061939329.1 | -
Cytochrome oxidase bd (ubiquinol-8: 2 protons) (periplasm) | 2 H+ [cytosol] + 0.5 O2 [cytosol] + Ubiquinol-8 [cytosol] -> H2O [cytosol] + Ubiquinone-8 [cytosol] + 2 H+ [periplasm] | several | - | WP_061939327.1 and WP_061939329.1 | -
Cytochrome oxidase bo3 (ubiquinol-8: 4 protons) (periplasm) | 4 H+ [cytosol] + 0.5 O2 [cytosol] + Ubiquinol-8 [cytosol] -> H2O [cytosol] + Ubiquinone-8 [cytosol] + 4 H+ [periplasm] | several | - | WP_061940811.1 and WP_061940814.1 and WP_061940818.1 and WP_061940821.1 | -
Formate dehydrogenase (quinone-8) (periplasm) | 2 H+ [cytosol] + Ubiquinone-8 [cytosol] + Formate [periplasm] -> Ubiquinol-8 [cytosol] + CO2 [periplasm] + H+ [periplasm] | several | - | WP_061935714.1 and WP_061937474.1 | -
Glycerol-3-phosphate dehydrogenase (ubiquinone-8) | Glycerol 3-phosphate + Ubiquinone-8 -> Dihydroxyacetone phosphate + Ubiquinol-8 | cytosol | - | WP_061937257.1 | -
L-Lactate dehydrogenase (ubiquinone) | L-Lactate + Ubiquinone-8 -> Pyruvate + Ubiquinol-8 | cytosol | 1.1.2.3 | WP_061941530.1 | -
NADH dehydrogenase (ubiquinone-8 ) | H+ + NADH + Ubiquinone-8 -> NAD+ + Ubiquinol-8 | cytosol | - | WP_082793024.1 | -
NADPH Quinone Reductase (Ubiquinone-8) | H+ + NADPH + Ubiquinone-8 -> NADP+ + Ubiquinol-8 | cytosol | - | WP_061937981.1 | -
NAD transhydrogenase | NAD+ + NADPH -> NADH + NADP+ | cytosol | 1.6.1.3 | (WP_061943445.1 and WP_061943448.1) or (WP_061943445.1 and WP_061943453.1) | -
Nitrite Reductase (NADH) | 5 H+ + 3 NADH + Nitrite -> 2 H2O + 3 NAD+ + Ammonium | cytosol | 1.7.1.4 | WP_061935661.1 and WP_061935663.1 | -
QRr | H+ + NADPH + Ubiquinone -> NADP+ + Ubiquinol | cytosol | - | WP_061940654.1 | -
NAD(P) transhydrogenase | NADH [cytosol] + NADP+ [cytosol] + 2 H+ [extracellular space] -> 2 H+ [cytosol] + NAD+ [cytosol] + NADPH [cytosol] | several | 1.6.1.1 | WP_061943445.1 and WP_061943453.1 | -
NAD(P) transhydrogenase (periplasm) | NADH [cytosol] + NADP+ [cytosol] + 2 H+ [periplasm] -> 2 H+ [cytosol] + NAD+ [cytosol] + NADPH [cytosol] | several | 1.6.1.1 | WP_061943445.1 and WP_061943453.1 | -
Thioredoxin reductase (NADPH) | H+ + NADPH + Oxidized thioredoxin -> NADP+ + Reduced thioredoxin | cytosol | 1.8.1.9 | WP_061938703.1 or WP_061939407.1 or WP_061945576.1 or WP_082792877.1 or (WP_061532392.1 and WP_061939407.1) | -
CYO1b | 0.5 O2 + 2 Ferrocytochrome c C42H53FeN8O6S2 -> H2O + 2 Ferricytochrome c | cytosol | - | WP_061936734.1 and WP_061936737.1 and WP_061936741.1 and WP_061936747.1 | -
CYO1 KT | 2 H+ [cytosol] + Ubiquinol-8 [cytosol] + 2 Ferricytochrome c [cytosol] -> Ubiquinone-8 [cytosol] + 2 H+ [periplasm] + 2 Ferrocytochrome c C42H53FeN8O6S2 [cytosol] | several | - | WP_038485351.1 and WP_061937043.1 and WP_061937046.1 | -
Cytochrome oxidase bd (menaquinol-8: 2 protons) (periplasm) | 2 H+ [cytosol] + Menaquinol 8 [cytosol] + 0.5 O2 [cytosol] -> H2O [cytosol] + Menaquinone 8 [cytosol] + 2 H+ [periplasm] | several | - | WP_061939327.1 and WP_061939329.1 | -
Formate Dehydrogenase (menaquinone-8) (periplasm) | 2 H+ [cytosol] + Menaquinone 8 [cytosol] + Formate [periplasm] -> Menaquinol 8 [cytosol] + CO2 [periplasm] + H+ [periplasm] | several | - | WP_061935714.1 and WP_061937474.1 | -
Dimethyl sulfoxide reductase (Menaquinol 8) (periplasm) | Menaquinol 8 [cytosol] + Dimethyl sulfoxide [periplasm] -> Menaquinone 8 [cytosol] + Dimethyl sulfide [periplasm] + H2O [periplasm] | several | - | - | -
L-Lactate dehydrogenase (menaquinone) | L-Lactate + Menaquinone 8 -> Menaquinol 8 + Pyruvate | cytosol | 1.1.2.3 | WP_061941530.1 | -
Tetrathionate Dehydrogenase menaquinone 8  periplasm | Menaquinol 8 [cytosol] + Tetrathionate [periplasm] -> Menaquinone 8 [cytosol] + 2 H+ [periplasm] + 2 Thiosulfate [periplasm] | several | - | - | -
NADH dehydrogenase (menaquinone-8 & 0 protons) | H+ + Menaquinone 8 + NADH -> Menaquinol 8 + NAD+ | cytosol | - | WP_061938987.1 or WP_082793024.1 | -
NADPH Quinone Reductase (Menaquinone-8) | H+ + Menaquinone 8 + NADPH -> Menaquinol 8 + NADP+ | cytosol | - | WP_061938987.1 | -
NADH dehydrogenase (demethylmenaquinone-8 & 0 protons) | 2-Demethylmenaquinone 8 + H+ + NADH -> 2-Demethylmenaquinol 8 + NAD+ | cytosol | - | WP_082793024.1 | -
Trimethylamine N-oxide reductase (demethylmenaquinol 8) (periplasm) | 2-Demethylmenaquinol 8 [cytosol] + H+ [periplasm] + Trimethylamine N-oxide [periplasm] -> 2-Demethylmenaquinone 8 [cytosol] + H2O [periplasm] + Trimethylamine [periplasm] | several | - | - | -

Genes: WP_061936734.1, WP_061936737.1, WP_061936741.1, WP_061936747.1, WP_061939791.1, WP_061939793.1, WP_082792771.1, WP_038485351.1, WP_061937043.1, WP_061937046.1, WP_061939327.1, WP_061939329.1, WP_061940811.1, WP_061940814.1, WP_061940818.1, WP_061940821.1, WP_061935714.1, WP_061937474.1, WP_061937257.1, WP_061941530.1, WP_061938987.1, WP_082793024.1, WP_061937981.1, WP_061943445.1, WP_061943448.1, WP_061943453.1, WP_061935661.1, WP_061935663.1, WP_061940654.1, WP_061938703.1, WP_061939407.1, WP_061945576.1, WP_082792877.1, WP_061532392.1

Subsystem: Oxidative Phosphorylation